Glycerophospholipid metabolism - Mycolicibacter minnesotensis
KEGG pathway mmin00564
Organism: Mycolicibacter minnesotensis (Prokaryotes > Bacteria > Actinomycetota > Mycolicibacter)
The steps and any description are KEGG's general ones. This genome's genes are matched to them by orthology.
Class: Metabolism > Lipid metabolism

[Phosphatidylethanolamine (PE) biosynthesis, PA => PS => PE (module M00093, complete in this genome)]
(1) Phosphatidate => CDP-diacylglycerol. CTP + Phosphatidate <=> Diphosphate + CDP-diacylglycerol (R01799, EC 2.7.7.41). Catalysed by phosphatidate cytidylyltransferase: cdsA (MMIN_02990).
(2) CDP-diacylglycerol => Phosphatidylserine. CDP-diacylglycerol + L-Serine <=> CMP + Phosphatidylserine (R01800, EC 2.7.8.8). Catalysed by CDP-diacylglycerol---serine O-phosphatidyltransferase: pssA (MMIN_21370).
(3) Phosphatidylserine => Phosphatidylethanolamine. Phosphatidylserine <=> Phosphatidylethanolamine + CO2 (R02055, EC 4.1.1.65). Catalysed by phosphatidylserine decarboxylase: psd (MMIN_21380).

[Further reactions]
  1,2-Diacyl-sn-glycerol => Phosphatidate. ATP + 1,2-Diacyl-sn-glycerol <=> ADP + Phosphatidate (R02240, EC 2.7.1.107). Catalysed by diacylglycerol kinase (ATP): MMIN_32410.
  sn-Glycero-3-phosphocholine => sn-Glycerol 3-phosphate + Choline. sn-Glycero-3-phosphocholine + H2O <=> Choline + sn-Glycerol 3-phosphate (R01030, EC 3.1.4.46). Catalysed by glycerophosphoryl diester phosphodiesterase: MMIN_12650, MMIN_15920.
  sn-Glycerol 3-phosphate <=> Glycerone phosphate. sn-Glycerol 3-phosphate + NAD+ <=> Glycerone phosphate + NADH + H+ (R00842, EC 1.1.1.94). Catalysed by glycerol-3-phosphate dehydrogenase (NAD(P)+): gpsA (MMIN_03850), gpsA2 (MMIN_22680).
  1-Acyl-sn-glycerol 3-phosphate => Phosphatidate. Phosphatidate + CoA <=> 1-Acyl-sn-glycerol 3-phosphate + Acyl-CoA (R02241, EC 2.3.1.51). Catalysed by 1-acyl-sn-glycerol-3-phosphate acyltransferase: MMIN_33330.
  sn-Glycerol 3-phosphate <=> Glycerone phosphate. sn-Glycerol 3-phosphate + NADP+ <=> Glycerone phosphate + NADPH + H+ (R00844, EC 1.1.1.94). Catalysed by glycerol-3-phosphate dehydrogenase (NAD(P)+): gpsA, gpsA2.
  sn-Glycerol 3-phosphate <=> Glycerone phosphate. sn-Glycerol 3-phosphate + FAD <=> Glycerone phosphate + FADH2 (R00848, EC 1.1.5.3). Catalysed by glycerol-3-phosphate dehydrogenase: glpD2 (MMIN_08080), glpD1 (MMIN_32440).
  sn-Glycerol 3-phosphate => 1-Acyl-sn-glycerol 3-phosphate. sn-Glycerol 3-phosphate + Acyl-CoA <=> 1-Acyl-sn-glycerol 3-phosphate + CoA (R00851, EC 2.3.1.15). Catalysed by glycerol-3-phosphate O-acyltransferase: plsB (MMIN_30160).
  sn-Glycero-3-phosphoethanolamine => Ethanolamine + sn-Glycerol 3-phosphate. sn-Glycero-3-phosphoethanolamine + H2O <=> Ethanolamine + sn-Glycerol 3-phosphate (R01470, EC 3.1.4.46). Catalysed by glycerophosphoryl diester phosphodiesterase: MMIN_12650, MMIN_15920.
  CDP-diacylglycerol => Phosphatidylglycerophosphate. CDP-diacylglycerol + sn-Glycerol 3-phosphate <=> CMP + Phosphatidylglycerophosphate (R01801, EC 2.7.8.5). Catalysed by CDP-diacylglycerol---glycerol-3-phosphate 3-phosphatidyltransferase: pgsA_2 (MMIN_01990).
  CDP-diacylglycerol + Phosphatidylglycerol => Cardiolipin. Phosphatidylglycerol + CDP-diacylglycerol <=> Cardiolipin + CMP (R02030, EC 2.7.8.41). Catalysed by cardiolipin synthase (CMP-forming): MMIN_35610.

[Modules complete in this genome]
  Phosphatidylethanolamine (PE) biosynthesis, PA => PS => PE (M00093)
